Gut microbiome atlas model msp_1014: Riboflavin metabolism
Organism: unclassified Prevotella (metagenomic species pangenome msp_1014)
11 reactions.
The model file names no subsystems; reactions are grouped by the subsystem or pathway that their identifiers have in BiGG, VMH, KEGG or MetaCyc, so a group may be only a fragment of its pathway.

- 3 H2O + GTP => PPi + Formate + H+ + 2,5-Diamino-6-(5'-phosphoribosylamino)-4-pyrimidineone in the cytosol. GTP 7,8-8,9-dihydrolase (pyrophosphate-forming) (EC 3.5.4.25), no gene assigned.
- H2O + H+ + 2,5-Diamino-6-(5'-phosphoribosylamino)-4-pyrimidineone => NH3 + 5-Amino-6--5-phosphoribosylaminouracil in the cytosol. 2,5-Diamino-6-hydroxy-4-(5-phosphoribosylamino)-pyrimidine (EC 3.5.4.26), no gene assigned.
- NADPH + H+ + 5-Amino-6--5-phosphoribosylaminouracil => NADP + 5-Amino-6--5-phosphoribitylaminouracil in the cytosol. 5-amino-6-(5-phosphoribitylamino)uracil:NADP+ 1'-oxidoreductase (EC 1.1.1.193), no gene assigned.
- H2O + 5-Amino-6--5-phosphoribitylaminouracil => Phosphate + H+ + 4--1-D-Ribitylamino-5-aminouracil in the cytosol. pyrimidine phosphatase (EC 3.1.3.-), no gene assigned.
- 4--1-D-Ribitylamino-5-aminouracil + 3-4-dihydroxy-2-butanone4-phosphate <=> 2 H2O + Phosphate + H+ + 6-7-Dimethyl-8--1-D-ribityllumazine in the cytosol. 6,7-Dimethyl-8-(1-D-ribityl)lumazine:6,7-dimethyl-8-(1-D-ribityl) (EC 2.5.1.9), no gene assigned.
- 2 6-7-Dimethyl-8--1-D-ribityllumazine => Riboflavin + 4--1-D-Ribitylamino-5-aminouracil in the cytosol. 6,7-Dimethyl-8-(1-D-ribityl)lumazine:6,7-dimethyl-8-(1-D-ribityl) (EC 2.5.1.9), no gene assigned.
- ATP + Riboflavin => ADP + FMN in the cytosol. ATP:riboflavin 5'-phosphotransferase (EC 2.7.1.26), no gene assigned.
- AMP + FMN => H2O + FAD in the cytosol. FAD nucleotidohydrolase (EC 3.6.1.9, 3.6.1.18), no gene assigned.
- ATP + FMN => PPi + FAD in the cytosol. ATP:FMN adenylyltransferase (EC 2.7.7.2), no gene assigned.
- H2O + FMN => Phosphate + H+ + Riboflavin in the cytosol. Riboflavin-5-phosphate phosphohydrolase (acid optimum) (EC 3.1.3.2), no gene assigned.
- D-Ribulose5-phosphate => Formate + H+ + 3-4-dihydroxy-2-butanone4-phosphate in the cytosol. 3,4-Dihydroxy-2-butanone 4-phosphate synthase (EC 4.1.99.12), no gene assigned.